Organism: Paenibacillus pasadenensis. Proteins placed by automatic annotation (unreviewed entries).

Sub-pathway: D-fructose 6-phosphate from N-acetylneuraminate
Step 3 of 5: N-acylglucosamine-6-phosphate 2-epimerase (EC 5.1.3.9). Genes: nanE (B8V81_2778, A0A2N5N1Y2)
  an N-acyl-D-glucosamine 6-phosphate = an N-acyl-D-mannosamine 6-phosphate [RHEA:23932]
Step 5 of 5: glucosamine-6-phosphate deaminase (EC 3.5.99.6). Genes: nagB (B8V81_1204, A0A2N5N9M0)
  alpha-D-glucosamine 6-phosphate + H2O = beta-D-fructose 6-phosphate + NH4(+) [RHEA:12172]

Pathway: N-acetylneuraminate degradation (amino-sugar metabolism) in Paenibacillus pasadenensis.
